RNA biosynthesis > transcriptional regulation > transcription factor (EIL)
Amborella trichopoda, MapMan bin assignment (PLAZA 5.0)

Identifier: 15.5.11
Parent bin: RNA biosynthesis > transcriptional regulation

Genes assigned to this bin (2):
- ATR0068G063
- ATR0605G094
